Organism: Rattus norvegicus (translated from human by orthology)

Regulation collected from pathway and interaction resources:
Rab9a (Ras-related protein Rab-9A) activates [this gene product] [HPRD, SIGNOR, SPIKE; PMID 12032303, 18195106, 16189514]
Chka inhibits [this gene product] [SIGNOR, iPTMnet; PMID 34929314]
Signalling regulators without a cited paper, each acts on [this gene product]: A0A0G2K8L3 [PhosphoSite]
A0A0G2JSI8 regulates transcription of [this gene product] [HTRIdb; PMID 20610535]
Binding partners, no direction known: Smad2 [HPRD, SPIKE; PMID 15231748]; Snx1 [HuRI, IntAct; PMID 32296183]; Spart [BioGRID, HINT, Lit-BM-17; PMID 23890011, 19307600]; Tbpl1 [HPRD, SPIKE; PMID 16169070]

Target: Plin3
Identifier: A0A8I6A147